L-histidine biosynthesis in Clostridium oryzae

Class: Amino-acid biosynthesis. Proteins placed by automatic annotation (unreviewed entries).

Sub-pathway: L-histidine from 5-phospho-alpha-D-ribose 1-diphosphate
Step 1 of 9: ATP phosphoribosyltransferase (EC 2.4.2.17). Genes: hisG (CLORY_22250, A0A1V4INS5)
  1-(5-phospho-beta-D-ribosyl)-ATP + diphosphate = 5-phospho-alpha-D-ribose 1-diphosphate + ATP [RHEA:18473]
Step 2 of 9: phosphoribosyl-ATP diphosphatase (EC 3.6.1.31). Genes: hisE (CLORY_22180, A0A1V4INQ2)
  1-(5-phospho-beta-D-ribosyl)-ATP + H2O = 1-(5-phospho-beta-D-ribosyl)-5'-AMP + diphosphate + H(+) [RHEA:22828]
Step 3 of 9: phosphoribosyl-AMP cyclohydrolase (EC 3.5.4.19); phosphoribosyl-ATP diphosphatase (EC 3.6.1.31). Genes: hisI (CLORY_22190, A0A1V4IPZ3)
  1-(5-phospho-beta-D-ribosyl)-5'-AMP + H2O = 1-(5-phospho-beta-D-ribosyl)-5-[(5-phospho-beta-D-ribosylamino)methylideneamino]imidazole-4-carboxamide [RHEA:20049]
  1-(5-phospho-beta-D-ribosyl)-ATP + H2O = 1-(5-phospho-beta-D-ribosyl)-5'-AMP + diphosphate + H(+) [RHEA:22828]
Step 5 of 9: imidazole glycerol-phosphate synthase (EC 4.3.2.10). Genes: hisF_2 (CLORY_22200, A0A1V4INA9)
  5-[(5-phospho-1-deoxy-D-ribulos-1-ylimino)methylamino]-1-(5-phospho-beta-D-ribosyl)imidazole-4-carboxamide + L-glutamine = D-erythro-1-(imidazol-4-yl)glycerol 3-phosphate + 5-amino-1-(5-phospho-beta-D-ribosyl)imidazole-4-carboxamide + L-glutamate + H(+) [RHEA:24793]
Step 5 of 9: imidazole glycerol-phosphate synthase (EC 4.3.2.10); glutaminase (EC 3.5.1.2). Genes: hisH1 (CLORY_22220, A0A1V4IP14)
  5-[(5-phospho-1-deoxy-D-ribulos-1-ylimino)methylamino]-1-(5-phospho-beta-D-ribosyl)imidazole-4-carboxamide + L-glutamine = D-erythro-1-(imidazol-4-yl)glycerol 3-phosphate + 5-amino-1-(5-phospho-beta-D-ribosyl)imidazole-4-carboxamide + L-glutamate + H(+) [RHEA:24793]
  L-glutamine + H2O = L-glutamate + NH4(+) [RHEA:15889]
Step 6 of 9: imidazoleglycerol-phosphate dehydratase (EC 4.2.1.19). Genes: hisB (CLORY_22230, A0A1V4INC6)
  D-erythro-1-(imidazol-4-yl)glycerol 3-phosphate = 3-(imidazol-4-yl)-2-oxopropyl phosphate + H2O [RHEA:11040]
Step 7 of 9: histidinol-phosphate transaminase (EC 2.6.1.9). Genes: hisC (CLORY_22210, A0A1V4INU7)
  L-histidinol phosphate + 2-oxoglutarate = 3-(imidazol-4-yl)-2-oxopropyl phosphate + L-glutamate [RHEA:23744]
Step 8 of 9: histidinol-phosphatase (EC 3.1.3.15). Genes: hisK_2 (CLORY_30340, A0A1V4IIW0), hisK_1 (CLORY_11060, A0A1V4IU78)
  L-histidinol phosphate + H2O = L-histidinol + phosphate [RHEA:14465]
Step 9 of 9: histidinol dehydrogenase (EC 1.1.1.23). Genes: hisD (CLORY_22240, A0A1V4INB2)
  L-histidinol + 2 NAD(+) + H2O = L-histidine + 2 NADH + 3 H(+) [RHEA:20641]

Not placed at a step:
Other members. Genes: hisZ (CLORY_22260, A0A1V4INX8)
